MapMan bin: Protein biosynthesis > mRNA quality control > Exon Junction complex (EJC)
Species: Coffea canephora
Database: MapMan bin assignment (PLAZA 5.0)
Identifier: 17.3.1
Parent bin: Protein biosynthesis > mRNA quality control
Child terms with annotated genes: Protein biosynthesis > mRNA quality control > Exon Junction complex (EJC) > core components (3); Protein biosynthesis > mRNA quality control > Exon Junction complex (EJC) > peripheral components (7)

Protein biosynthesis > mRNA quality control > Exon Junction complex (EJC) > core components (3):
- Cc02_g04830
- Cc01_g05030
- Cc04_g03550

Protein biosynthesis > mRNA quality control > Exon Junction complex (EJC) > peripheral components (7):
Cc00_g21700, Cc00_g29380, Cc01_g13350, Cc02_g22180, Cc02_g22290, Cc05_g16060, Cc10_g05910
